Malonyl-CoA biosynthesis in Tenacibaculum jejuense

Class: Lipid metabolism. Proteins placed by automatic annotation (unreviewed entries).

Sub-pathway: malonyl-CoA from acetyl-CoA
Step 1 of 1: biotin carboxylase (EC 6.3.4.14). Genes: accC (TJEJU_0473, A0A238U7B1)
  N(6)-biotinyl-L-lysyl-[protein] + hydrogencarbonate + ATP = N(6)-carboxybiotinyl-L-lysyl-[protein] + ADP + phosphate + H(+) [RHEA:13501]
Step 1 of 1: acetyl-CoA carboxytransferase (EC 2.1.3.15). Genes: accA (TJEJU_2638, A0A238UAW7), accD (TJEJU_3703, A0A238UDV5)
  N(6)-carboxybiotinyl-L-lysyl-[protein] + acetyl-CoA = N(6)-biotinyl-L-lysyl-[protein] + malonyl-CoA [RHEA:54728]
